MapMan bin: Protein translocation > mitochondrion > inner mitochondrion membrane TIM translocation system > component Tim21
Species: Aegilops tauschii
Database: MapMan bin assignment (PLAZA 5.0)
Identifier: 23.2.3.6
Parent bin: Protein translocation > mitochondrion > inner mitochondrion membrane TIM translocation system

Genes assigned to this bin (2):
- AET2Gv20459700
- AET4Gv20561300
